Lipid metabolism > sphingolipid biosynthesis > glycosylinositol phosphorylceramide (GIPC) biosynthesis > GIPC N-acetylglucosamine transferase (GINT1)
Zostera marina, MapMan bin assignment (PLAZA 5.0)

Identifier: 5.4.14.4
Parent bin: Lipid metabolism > sphingolipid biosynthesis > glycosylinositol phosphorylceramide (GIPC) biosynthesis

Genes assigned to this bin (1):
- Zosma04g08060
